Acetyl-CoA biosynthesis in Phialophora macrospora

Class: Metabolic intermediate biosynthesis. Proteins placed by automatic annotation (unreviewed entries).

Sub-pathway: acetyl-CoA from acetate
Step 1 of 2: acetate kinase (EC 2.7.2.1). Genes: PV04_04452 (A0A0D2E2K0)
  acetate + ATP = acetyl phosphate + ADP [RHEA:11352]
